MapMan bin: Carbohydrate metabolism > nucleotide sugar biosynthesis > GDP-L-fucose biosynthesis > de novo biosynthesis > GDP-L-fucose synthase
Species: Hordeum vulgare
Database: MapMan bin assignment (PLAZA 5.0)
Identifier: 3.13.2.1.2
Parent bin: Carbohydrate metabolism > nucleotide sugar biosynthesis > GDP-L-fucose biosynthesis > de novo biosynthesis

Genes assigned to this bin (1):
- Horvu_MOREX_7H01G674100
